A KEGG organism pathway
Organism: Natrinema halophilum (Prokaryotes > Archaea > Methanobacteriota > Natrinema)
Genes are placed on KEGG's reference pathway by orthology. The organism may not use every step.

Reaction sequence 1
1) 3-Methyl-2-oxobutanoic acid => 2-Dehydropantoate. 5,10-Methylenetetrahydrofolate + 3-Methyl-2-oxobutanoic acid + H2O <=> Tetrahydrofolate + 2-Dehydropantoate (R01226, EC 2.1.2.11). Catalysed by 3-methyl-2-oxobutanoate hydroxymethyltransferase: panB (HYG82_04630).
2) 2-Dehydropantoate <=> (R)-Pantoate. (R)-Pantoate + NADP+ <=> 2-Dehydropantoate + NADPH + H+ (R02472, EC 1.1.1.169). Catalysed by 2-dehydropantoate 2-reductase: HYG82_12910.
3) (R)-Pantoate => (R)-4-Phosphopantoate. ATP + (R)-Pantoate <=> ADP + (R)-4-Phosphopantoate (R09378, EC 2.7.1.169). Catalysed by pantoate kinase: HYG82_09035.
4) (R)-4-Phosphopantoate => D-4'-Phosphopantothenate. ATP + (R)-4-Phosphopantoate + beta-Alanine <=> AMP + Diphosphate + D-4'-Phosphopantothenate (R09379, EC 6.3.2.36). Catalysed by 4-phosphopantoate---beta-alanine ligase: HYG82_09005.
5) D-4'-Phosphopantothenate => (R)-4'-Phosphopantothenoyl-L-cysteine. CTP + D-4'-Phosphopantothenate + L-Cysteine <=> CMP + Diphosphate + (R)-4'-Phosphopantothenoyl-L-cysteine (R04231, EC 6.3.2.5). Catalysed by phosphopantothenoylcysteine decarboxylase / phosphopantothenate---cysteine ligase: coaBC (HYG82_18650).
6) (R)-4'-Phosphopantothenoyl-L-cysteine => Pantetheine 4'-phosphate. (R)-4'-Phosphopantothenoyl-L-cysteine <=> Pantetheine 4'-phosphate + CO2 (R03269, EC 4.1.1.36). Catalysed by phosphopantothenoylcysteine decarboxylase / phosphopantothenate---cysteine ligase: coaBC.
7) Pantetheine 4'-phosphate <=> Dephospho-CoA. ATP + Pantetheine 4'-phosphate <=> Diphosphate + Dephospho-CoA (R03035, EC 2.7.7.3). Catalysed by pantetheine-phosphate adenylyltransferase: HYG82_07045, HYG82_09165.
8) Dephospho-CoA => CoA. GTP + Dephospho-CoA <=> GDP + CoA (R12608, EC 2.7.1.237). Catalysed by GTP-dependent dephospho-CoA kinase: HYG82_10240.

Reaction sequence 2 (genes listed for only part of it)
1) L-Valine <=> 3-Methyl-2-oxobutanoic acid. L-Valine + 2-Oxoglutarate <=> 3-Methyl-2-oxobutanoic acid + L-Glutamate (R01214, EC 2.6.1.42). Catalysed by branched-chain amino acid aminotransferase: HYG82_08280, HYG82_17075.
2) 3-Methyl-2-oxobutanoic acid => 2-Dehydropantoate. Reaction R01226 (panB), as in step 1 of reaction sequence 1.
3) 2-Dehydropantoate <=> (R)-Pantoate. Reaction R02472 (HYG82_12910), as in step 2 of reaction sequence 1.
4) New starting compound: L-Aspartate => beta-Alanine. L-Aspartate <=> beta-Alanine + CO2 (R00489, EC 4.1.1.11). Catalysed by tyrosine decarboxylase / aspartate 1-decarboxylase: mfnA (HYG82_19550).
5) (R)-Pantoate + beta-Alanine => Pantothenate. Reaction R02473. No gene is listed for this step.

Further reactions
* 3-Aminopropanal => beta-Alanine. 3-Aminopropanal + NAD+ + H2O <=> beta-Alanine + NADH + H+ (R00904, EC 1.2.1.3). Catalysed by aldehyde dehydrogenase (NAD+): HYG82_00685, HYG82_03270, HYG82_06650, HYG82_15425, HYG82_21540.
* Pyruvate => (S)-2-Acetolactate. (S)-2-Acetolactate + CO2 <=> 2 Pyruvate (R00226, EC 2.2.1.6). Catalysed by acetolactate synthase I/II/III large subunit: ilvB (HYG82_08810), HYG82_18700; acetolactate synthase I/III small subunit: ilvN (HYG82_08815).
* (S)-2-Acetolactate => (R)-2,3-Dihydroxy-3-methylbutanoate. (R)-2,3-Dihydroxy-3-methylbutanoate + NADP+ <=> (S)-2-Acetolactate + NADPH + H+ (R04439, EC 1.1.1.86). Catalysed by ketol-acid reductoisomerase: ilvC (HYG82_08820).
* (R)-2,3-Dihydroxy-3-methylbutanoate => 3-Methyl-2-oxobutanoic acid. (R)-2,3-Dihydroxy-3-methylbutanoate <=> 3-Methyl-2-oxobutanoic acid + H2O (R04441, EC 4.2.1.9). Catalysed by dihydroxy-acid dehydratase: ilvD (HYG82_05360).
* 3-Ureidopropionate => beta-Alanine. 3-Ureidopropionate + H2O <=> beta-Alanine + CO2 + Ammonia (R00905, EC 3.5.1.6). Catalysed by beta-ureidopropionase / N-carbamoyl-L-amino-acid hydrolase: HYG82_22885.

This pathway is Pantothenate and CoA biosynthesis - Natrinema halophilum.
KEGG pathway haly00770
Class: Metabolism > Metabolism of cofactors and vitamins

Modules complete in this genome
* Valine/isoleucine biosynthesis, pyruvate => valine / 2-oxobutanoate => isoleucine (M00019)
* Coenzyme A biosynthesis, archaea, 2-oxoisovalerate => 4-phosphopantoate => CoA (M00914)
